1944633.3 (emmamglass/ProbioticsAndWomensHealth): Lipopolysaccharide biosynthesis
Organism: Ornithinibacillus massiliensis
5 reactions and 6 genes.
The model file names no subsystems; reactions are grouped by the subsystem or pathway that their identifiers have in BiGG, VMH, KEGG or MetaCyc, so a group may be only a fragment of its pathway.
The model names genes by KEGG entries, such as lao:AOX59_14155. These are probably homologs, not this organism's own genes.

- (5R)-5-[(1R)-1-hydroxy-2-(phosphonatooxy)ethyl]-1-O-phosphonato-alpha-D-lyxopyranose + H2O ⇌ 1-O-phosphonato-D-glycero-alpha-D-manno-heptopyranose + Phosphate in the cytosol. D-Glycero-Alpha-D-Manno-Heptose 1,7-Bisphosphate 7-Phosphohydrolase (EC 3.1.3.83), encoded by lao:AOX59_14155 or plw:D5F53_07610 or bwd:CT694_13535.
- D-Glycero-D-manno-heptose1-7-bisphosphate + H2O ⇌ D-Glycero-D-manno-heptose1-phosphate + Phosphate in the cytosol. D-Glycero-Beta-D-Manno-Heptose 1,7-Bisphosphate 7-Phosphohydrolase (EC 3.1.3.82), encoded by lao:AOX59_14155 or plw:D5F53_07610 or bwd:CT694_13535.
- UDP-2,3-bis(3-hydroxytetradecanoyl)glucosamine + Lipid X ⇌ Lipid A disaccharide + UDP in the cytosol. Udp-2,3-Bis(3-Hydroxytetradecanoyl)Glucosamine:2,3-Bis-(3-Hydroxytetradecanoyl)-Alpha-D-Glucosaminyl-1-Phosphate 2,3-Bis(3-Hydroxytetradecanoyl)-Glucosaminyltransferase (EC 2.4.1.182), encoded by bacc:BRDCF_p905.
- KDO + CTP → CMP-KDO + PPi + H+ in the cytosol. CTP:3-deoxy-D-manno-octulosonate cytidylyltransferase (EC 2.7.7.38), encoded by lyj:FKV23_08795.
- UDP-3-O-(beta-hydroxymyristoyl)-N-acetylglucosamine + H2O ⇌ UDP-3-O-(beta-hydroxymyristoyl)-D-glucosamine + Acetate in the cytosol. LpxC deacetylase (EC 3.5.1.108), encoded by bpo:BP951000_0642.